EMBL GEMs Algibacter lectus DSM 15365: Lysine biosynthesis
Organism: Algibacter lectus DSM 15365
3 reactions and 2 genes.
The model file names no subsystems; reactions are grouped by the subsystem or pathway that their identifiers have in BiGG, VMH, KEGG or MetaCyc, so a group may be only a fragment of its pathway.

1. L-2,3,4,5-tetrahydrodipicolinate N2-acetyltransferase, EC 2.3.1.89
   Acetyl-CoA + H2O + 2,3,4,5-Tetrahydrodipicolinate -> CoA + N-Acetyl-L-2-amino-6-oxopimelate  (cytosol)
   Genes: WP_074936523.1

2. E N-acetyl-L,L-diaminopimelate aminotransferase, EC 2.6.1.-
   L-Glutamate + N-Acetyl-L-2-amino-6-oxopimelate <-> 2-Oxoglutarate + N6-Acetyl-LL-2,6-diaminoheptanedioate  (cytosol)
   Genes: DFQ06_RS13925

3. N-acetyl-L,L-diaminopimelate deacetylase, EC 3.5.1.47
   H2O + N6-Acetyl-LL-2,6-diaminoheptanedioate <-> LL-2,6-Diaminoheptanedioate + Acetate  (cytosol)